Organism: Longicatena caecimuris. Proteins placed by automatic annotation (unreviewed entries).

Sub-pathway: D-alanine from L-alanine
Step 1 of 1: alanine racemase (EC 5.1.1.1). Genes: EDD61_10724 (A0A4V6P227)
  L-alanine = D-alanine [RHEA:20249]

Pathway: D-alanine biosynthesis (amino-acid biosynthesis) in Longicatena caecimuris.
